Path2Models BMID000000142512: Carbon fixation in photosynthetic organisms
Organism: Cucumis sativus
22 reactions and 82 genes.
The model assigns no subsystems; reactions are grouped by the KEGG pathway of their KEGG reaction, so a group may be only a fragment of its pathway. Arrows are two-way because the pipeline did not curate directions.

reaction | equation | compartment | EC | gene rule | PMID
MNXR2184_i: D-fructose-1,6-bisphosphate D-glyceraldehyde-3-phosphate-lyase (glycerone-phosphate-forming) | D-fructofuranose 1,6-bisphosphate(4-) <=> D-glyceraldehyde 3-phosphate + glycerone phosphate | intracellular | 4.1.2.13 | LOC101204323 or LOC101209429 or LOC101218080 or LOC101219476 or 101224210 or 101228351 or 101229065 | -
MNXR2549_i: D-glyceraldehyde-3-phosphate:NAD+ oxidoreductase (phosphorylating) | H(+) + NADH(2-) + 3-phosphonato-D-glyceroyl phosphate(4-) <=> D-glyceraldehyde 3-phosphate + NAD(+) + phosphate | intracellular | 1.2.1.12, 1.2.1.13, 1.2.1.59 | LOC101213074 or LOC101213319 or LOC101214545 or LOC101215988 or 101226450 or 101226638 or 101226669 or 101228854 or GAPDH or LOC101205112 or 101227812 | -
MNXR5115_i: D-glyceraldehyde-3-phosphate aldose-ketose-isomerase | glycerone phosphate <=> D-glyceraldehyde 3-phosphate | intracellular | 5.3.1.1 | LOC101202773 or LOC101213372 or LOC101218311 or 101223269 | -
MNXR56324_i: Sedoheptulose-7-phosphate:D-glyceraldehyde-3-phosphate glycolaldehyde transferase | sedoheptulose 7-phosphate(2-) + D-glyceraldehyde 3-phosphate <=> D-xylulose 5-phosphate(2-) + D-ribose 5-phosphate | intracellular | 2.2.1.1 | LOC101206943 or LOC101206943 or TK or 101229212 | -
MNXR55894_i: D-ribose-5-phosphate aldose-ketose-isomerase | D-ribulose 5-phosphate(2-) <=> D-ribose 5-phosphate | intracellular | 5.3.1.20, 5.3.1.6 | LOC101211316 or LOC101214374 or LOC101221375 | -
MNXR4653_i: D-Ribulose-5-phosphate 3-epimerase | D-xylulose 5-phosphate(2-) <=> D-ribulose 5-phosphate(2-) | intracellular | 5.1.3.1 | LOC101209273 or LOC101219871 or 101232097 | -
MNXR8268_i: ATP:D-ribulose-5-phosphate 1-phosphotransferase | H(+) + D-ribulose 1,5-bisphosphate(4-) + ADP <=> D-ribulose 5-phosphate(2-) + ATP | intracellular | 2.7.1.19 | LOC101220055 | -
MNXR35646_i: D-Fructose 6-phosphate:D-glyceraldehyde-3-phosphate glycolaldehyde transferase | D-xylulose 5-phosphate(2-) + D-erythrose 4-phosphate(2-) <=> D-glyceraldehyde 3-phosphate + beta-D-fructofuranose 6-phosphate(2-) | intracellular | 2.2.1.1 | LOC101206943 or LOC101206943 or TK or 101229212 | -
MNXR2550_i: D-glyceraldehyde-3-phosphate:NADP+ oxidoreductase (phosphorylating) | H(+) + 3-phosphonato-D-glyceroyl phosphate(4-) + NADPH <=> NADP(+) + D-glyceraldehyde 3-phosphate + phosphate | intracellular | 1.2.1.13, 1.2.1.59 | GAPDH or LOC101205112 or 101227812 or LOC101213074 or LOC101213319 or LOC101214545 or LOC101215988 or 101226450 or 101226638 or 101226669 or 101228854 | -
MNXR3471_i: (S)-Malate:NADP+ oxidoreductase(oxaloacetate-decarboxylating) | CO(2) + pyruvate + NADPH <=> NADP(+) + (S)-malate | intracellular | 1.1.1.38, 1.1.1.39, 1.1.1.40, 4.1.1.3 | LOC101214108 or LOC101219936 or 101226311 | -
MNXR3464_i: (S)-malate:NAD+ oxidoreductase | H(+) + NADH(2-) + oxaloacetate <=> NAD(+) + (S)-malate | intracellular | 1.1.1.299, 1.1.1.37, 1.1.1.38 | LOC101204387 or LOC101207078 or LOC101219252 or LOC101221189 or 101225691 or 101227781 or 101228632 or 101232093 | -
MNXR3470_i: (S)-malate:NAD+ oxidoreductase (decarboxylating) | NAD(+) + (S)-malate <=> NADH(2-) + CO(2) + pyruvate | intracellular | 1.1.1.38, 1.1.1.39, 1.1.1.40, 4.1.1.3 | LOC101214108 or LOC101219936 or 101226311 | -
MNXR4383_i: ATP:oxaloacetate carboxy-lyase (transphosphorylating;phosphoenolpyruvate-forming) | CO(2) + ADP + phosphoenolpyruvate <=> ATP + oxaloacetate | intracellular | 4.1.1.49 | LOC101220209 or LOC101222382 or 101225457 or 101232041 or PPC2 or LOC101208329 or PPC3 or 101225398 or 101230182 | -
MNXR32641_i: L-Aspartate:2-oxoglutarate aminotransferase | oxaloacetate + L-glutamate <=> 2-oxoglutarate + L-aspartate(1-) | intracellular | 2.6.1.1 | LOC101209562 or LOC101213892 or LOC101217299 or 101229776 or LOC101207254 or 101225790 | -
MNXR32635_i: L-Alanine:2-oxoglutarate aminotransferase | pyruvate + L-glutamate <=> 2-oxoglutarate + L-alanine zwitterion | intracellular | 2.6.1.2 | LOC101207254 or 101225790 or LOC101207975 or LOC101208662 or LOC101210304 or LOC101217893 or LOC101209562 or LOC101213892 or LOC101217299 or 101229776 | -
MNXR4381_i: phosphate:oxaloacetate carboxy-lyase (adding phosphate;phosphoenolpyruvate-forming) | H(+) + oxaloacetate + phosphate <=> CO(2) + H2O + phosphoenolpyruvate | intracellular | 4.1.1.31 | PPC2 or LOC101208329 or PPC3 or 101225398 or 101230182 or LOC101220209 or LOC101222382 or 101225457 or 101232041 | -
MNXR4589_i: 3-phospho-D-glycerate carboxy-lyase (dimerizing; D-ribulose-1,5-bisphosphate-forming) | 2 H(+) + 2 3-phospho-D-glycerate <=> D-ribulose 1,5-bisphosphate(4-) + CO(2) + H2O | intracellular | 4.1.1.39 | RBCS or rbcL | -
MNXR4389_i: ATP:pyruvate,phosphate phosphotransferase | pyruvate + ATP + phosphate <=> H(+) + diphosphate(3-) + AMP + phosphoenolpyruvate | intracellular | 2.7.9.1 | LOC101214608 | -
MNXR39683_i: D-Fructose-1,6-bisphosphate 1-phosphohydrolase | H2O + D-fructofuranose 1,6-bisphosphate(4-) <=> beta-D-fructofuranose 6-phosphate(2-) + phosphate | intracellular | 3.1.3.11 | LOC101205576 or LOC101206118 or LOC101211447 or LOC101211927 or LOC101202739 or LOC101204973 or LOC101211230 or LOC101219465 or LOC101220466 or 101223937 or 101227797 or 101229594 | -
MNXR2186_i: Sedoheptulose 1,7-bisphosphate D-glyceraldehyde-3-phosphate-lyase | D-erythrose 4-phosphate(2-) + glycerone phosphate <=> sedoheptulose 1,7-bisphosphate(4-) | intracellular | 4.1.2.-, 4.1.2.13 | LOC101204323 or LOC101209429 or LOC101218080 or LOC101219476 or 101224210 or 101228351 or 101229065 | -
MNXR6398_i: Sedoheptulose 1,7-bisphosphate 1-phosphohydrolase | sedoheptulose 7-phosphate(2-) + phosphate <=> sedoheptulose 1,7-bisphosphate(4-) + H2O | intracellular | 3.1.3.11, 3.1.3.37 | SBPASE | -
MNXR4189_i: ATP:3-phospho-D-glycerate 1-phosphotransferase | 3-phosphonato-D-glyceroyl phosphate(4-) + ADP <=> 3-phospho-D-glycerate + ATP | intracellular | 2.7.2.3 | LOC101215513 or LOC101215670 or 101226860 or 101229073 | -